Riboflavin biosynthesis in Litoreibacter roseus

Class: Cofactor biosynthesis. Proteins placed by automatic annotation (unreviewed entries).

Sub-pathway: 2-hydroxy-3-oxobutyl phosphate from D-ribulose 5-phosphate
Step 1 of 1: 3,4-dihydroxy-2-butanone-4-phosphate synthase (EC 4.1.99.12). Genes: ribBA (KIN_05860, A0A6N6JE81), KIN_41350 (A0A6N6JL60)
  D-ribulose 5-phosphate = (2S)-2-hydroxy-3-oxobutyl phosphate + formate + H(+) [RHEA:18457]

Sub-pathway: 5-amino-6-(D-ribitylamino)uracil from GTP
Step 1 of 4: GTP cyclohydrolase II (EC 3.5.4.25). Genes: ribA (KIN_33390, A0A6N6JJN0)
  GTP + 4 H2O = 2,5-diamino-6-hydroxy-4-(5-phosphoribosylamino)-pyrimidine + formate + 2 phosphate + 3 H(+) [RHEA:23704]
Step 2 of 4: diaminohydroxyphosphoribosylaminopyrimidine deaminase (EC 3.5.4.26); 5-amino-6-(5-phosphoribosylamino)uracil reductase (EC 1.1.1.193). Genes: KIN_05770 (A0A6N6JB85)
  2,5-diamino-6-hydroxy-4-(5-phosphoribosylamino)-pyrimidine + H2O + H(+) = 5-amino-6-(5-phospho-D-ribosylamino)uracil + NH4(+) [RHEA:21868]
  5-amino-6-(5-phospho-D-ribitylamino)uracil + NADP(+) = 5-amino-6-(5-phospho-D-ribosylamino)uracil + NADPH + H(+) [RHEA:17845]

Sub-pathway: riboflavin from 2-hydroxy-3-oxobutyl phosphate and 5-amino-6-(D-ribitylamino)uracil
Step 1 of 2: 6,7-dimethyl-8-ribityllumazine synthase (EC 2.5.1.78). Genes: ribH1 (KIN_05870, A0A6N6JB93)
  (2S)-2-hydroxy-3-oxobutyl phosphate + 5-amino-6-(D-ribitylamino)uracil = 6,7-dimethyl-8-(1-D-ribityl)lumazine + phosphate + 2 H2O + H(+) [RHEA:26152]
